Cell wall biosynthesis in Enterococcus faecalis ERR2221236
Subsystem of AGORA2 Enterococcus faecalis ERR2221236, a genome-scale metabolic model of Enterococcus faecalis ERR2221236, version 2.01. It holds 57 reactions and 28 genes.

- N-Acetyl-beta-D-mannosaminyl-1,4-N-acetyl-D- glucosaminyldiphosphoundecaprenol + 45 CDPglycerol ⇌ 45 CMP + 45 H+ + Prenol-45n teichoic acid in the cytosol. CDP-glycerol polyglycerophosphate glycerophosphotransferase, encoded by ERR2221236.contigs.RAST.CDS.1436 and unknown gene. MetaNetX MNXR28650.
- 45 D-alanine + 45 ATP + Prenol-45n teichoic acid → 45 AMP + 45 H2O + 45 Diphosphate + Prenol-45n teichoic acid-alanine substituted in the cytosol. D-alanine-polyphosphoribitol ligase, encoded by ERR2221236.contigs.RAST.CDS.1164 and ERR2221236.contigs.RAST.CDS.1161 and ERR2221236.contigs.RAST.CDS.1162 and ERR2221236.contigs.RAST.CDS.1163. MetaNetX MNXR28649.
- Peptidoglycan polymer (n-1 subunits) + Prenol-45n teichoic acid-alanine substituted ⇌ glycerol teichoic acid (n=45), linked, D-ala substituted + Undecaprenyl phosphate in the cytosol. Teichoic acid D-alanine substituted export, encoded by ERR2221236.contigs.RAST.CDS.2025 and ERR2221236.contigs.RAST.CDS.2024. MetaNetX MNXR28654.
- UDP-N-acetyl-alpha-D-glucosamine(2-) + Undecaprenyl phosphate → UMP + Undecaprenyl diphospho N-acetyl-glucosamine in the cytosol. UDP-N-acetylglucosamine:undecaprenylphosphate N-acetylglucosamine -1-phosphate transferase (EC 2.7.8.33), encoded by ERR2221236.contigs.RAST.CDS.2036. MetaNetX MNXR81467.
- H2O + 30 UDP-N-acetyl-D-galactosamine(2-) + 30 UDPglucose ⇌ minor teichoic acid (acetylgalactosamine glucose phosphate, n=30) + 30 UDP + 30 UMP in the cytosol. Minor teichoic acid synthesis (n=30), no gene assigned. MetaNetX MNXR84311.
- UDP-N-acetylmuramoyl-L-alanyl-gamma-D-glutamyl-L-lysyl-D-alanyl-D-alanine + Undecaprenyl phosphate → Undecaprenyl-diphospho-N-acetylmuramoyl-L-alanyl-gamma-D-glutamyl-L-lysyl-D-alanyl-D-alanine + UMP in the cytosol. phospho-N-acetylmuramoyl-pentapeptide-transferase (gamma-glutamate) (EC 2.7.8.13), encoded by ERR2221236.contigs.RAST.CDS.1067. MetaNetX MNXR55822.
- Undecaprenyl-diphospho-N-acetylmuramoyl-L-alanyl-gamma-D-glutamyl-L-lysyl-D-alanyl-D-alanine + UDP-N-acetyl-alpha-D-glucosamine(2-) → H+ + Undecaprenyl-diphospho-N-acetylmuramoyl-(N-acetylglucosamine)-L-alanyl-gamma-D-glutamyl-L-lysyl-D-alanyl-D-alanine + UDP in the cytosol. UDP-N-acetylglucosamine-N-acetylmuramyl-(pentapeptide)pyrophosphoryl-undecaprenol N-acetylglucosamine transferase (EC 2.4.1.227), encoded by ERR2221236.contigs.RAST.CDS.1069. MetaNetX MNXR55984.
- ATP + Ammonium + Undecaprenyl-diphospho-N-acetylmuramoyl-(N-acetylglucosamine)-L-alanyl-gamma-D-glutamyl-L-lysyl-D-alanyl-D-alanine → ADP + H+ + phosphate + Undecaprenyl-diphospho-N-acetylmuramoyl-(N-acetylglucosamine)-L-alanyl-D-isoglutaminyl-L-lysyl-D-alanyl-D-alanine in the cytosol. glutamine synthetase (uaaGgla) (EC 6.3.1.2), encoded by ERR2221236.contigs.RAST.CDS.1423. MetaNetX MNXR83020.
- Undecaprenyl phosphate + UDP-N-acetylmuramoyl-L-alanyl-D-glutamyl-meso-2,6-diaminopimeloyl-D-alanyl-D-alanine → Undecaprenyl-diphospho-N-acetylmuramoyl-L-alanyl-D-glutamyl-meso-2,6-diaminopimeloyl-D-alanyl-D-alanine + UMP in the cytosol. phospho-N-acetylmuramoyl-pentapeptide-transferase (meso-2,6-diaminopimelate) (EC 2.7.8.13), encoded by ERR2221236.contigs.RAST.CDS.1067. MetaNetX MNXR4101.
- UDP-N-acetyl-alpha-D-glucosamine(2-) + Undecaprenyl-diphospho-N-acetylmuramoyl-L-alanyl-D-glutamyl-meso-2,6-diaminopimeloyl-D-alanyl-D-alanine → H+ + Undecaprenyl-diphospho-N-acetylmuramoyl-(N-acetylglucosamine)-L-ala-D-glu-meso-2,6-diaminopimeloyl-D-ala-D-ala + UDP in the cytosol. UDP-N-acetylglucosamine-N-acetylmuramyl-(pentapeptide)pyrophosphoryl-undecaprenol N-acetylglucosamine transferase (EC 2.4.1.227), encoded by ERR2221236.contigs.RAST.CDS.1069. MetaNetX MNXR55985.
- ATP + Ammonium + Undecaprenyl-diphospho-N-acetylmuramoyl-(N-acetylglucosamine)-L-ala-D-glu-meso-2,6-diaminopimeloyl-D-ala-D-ala → ADP + H+ + phosphate + Undecaprenyl-diphospho-N-acetylmuramoyl-(N-acetylglucosamine)-L-alanyl-D-glutaminyl-meso-2,6-diaminopimeloyl-D-alanyl-D-alanine in the cytosol. glutamine synthetase (uaagmda) (EC 6.3.1.2), encoded by ERR2221236.contigs.RAST.CDS.1423. MetaNetX MNXR83021.
- Peptidoglycan polymer (n-1 subunits) + H+ + Undecaprenyl-diphospho-N-acetylmuramoyl-(N-acetylglucosamine)-L-ala-D-glu-meso-2,6-diaminopimeloyl-D-ala-D-ala → Peptidoglycan polymer (n subunits) + CO2 + Undecaprenyl diphosphate in the cytosol. Peptidoglycan subunit synthesis, encoded by ERR2221236.contigs.RAST.CDS.2618 or ERR2221236.contigs.RAST.CDS.1935 or ERR2221236.contigs.RAST.CDS.2181. MetaNetX MNXR67415.
- H2O + Undecaprenyl diphosphate → H+ + phosphate + Undecaprenyl phosphate in the cytosol. undecaprenyl-diphosphatase (EC 3.6.1.27), encoded by ERR2221236.contigs.RAST.CDS.1565. MetaNetX MNXR55989.
- Peptidoglycan polymer (n-1 subunits) + Prenol-45n teichoic acid-glucose substituted ⇌ glycerol teichoic acid (n=45), linked, glucose substituted + Undecaprenyl phosphate in the cytosol. Teichoic acid glucose substituted export, encoded by ERR2221236.contigs.RAST.CDS.2024 and ERR2221236.contigs.RAST.CDS.2025. MetaNetX MNXR28653.
- Peptidoglycan polymer (n-1 subunits) + Prenol-45n teichoic acid ⇌ glycerol teichoic acid (n=45), linked, unsubstituted + Undecaprenyl phosphate in the cytosol. Teichoic acid unsubstituted export, encoded by ERR2221236.contigs.RAST.CDS.2025 and ERR2221236.contigs.RAST.CDS.2024. MetaNetX MNXR28652.
- Prenol-45n teichoic acid + 45 UDPglucose ⇌ 45 H+ + Prenol-45n teichoic acid-glucose substituted + 45 UDP in the cytosol. Polyglycerol-phosphate alpha-glucosyltransferase, no gene assigned. MetaNetX MNXR80491.
- Ethanolamine → Acetaldehyde + Ammonium in the cytosol. Ethanolamine ammonia-lyase (EC 4.3.1.7), encoded by ERR2221236.contigs.RAST.CDS.2513 or ERR2221236.contigs.RAST.CDS.2512. Rhea 15316; KEGG R00749; MetaNetX MNXR97968.
- Acetyl-CoA + D-Glucosamine 1-phosphate → N-Acetyl-D-glucosamine 1-phosphate + CoA + H+ in the cytosol. glucosamine-1-phosphate N-acetyltransferase (EC 2.3.1.157), encoded by ERR2221236.contigs.RAST.CDS.929 and ERR2221236.contigs.RAST.CDS.929. MetaNetX MNXR2417.
- ATP + Ammonium + Undecaprenyl-diphospho-N-acetylmuramoyl-(N-acetylglucosamine)-L-alanyl-D-glutamyl-L-lysyl-D-alanyl-D-alanine → ADP + H+ + phosphate + Undecaprenyl-diphospho-N-acetylmuramoyl-(N-acetylglucosamine)-L-alanyl-D-glutaminyl-L-lysyl-D-alanyl-D-alanine in the cytosol. glutamine synthetase (uaaAgld) (EC 6.3.1.2), encoded by ERR2221236.contigs.RAST.CDS.1423. MetaNetX MNXR83019.
- Glycerol 3-phosphate + fa6coa,Iso-C16:0 CoA Isohexadecanoyl-CoA ⇌ 1-hexadecanoyl-sn-glycerol 3-phosphate + CoA in the cytosol. Hexadecanoyl(palmitoyl)-glycerol-3-phosphate O-acyltransferase, encoded by ERR2221236.contigs.RAST.CDS.372 and ERR2221236.contigs.RAST.CDS.2524. MetaNetX MNXR80496.
- D-Glucosamine 1-phosphate ⇌ D-Glucosamine 6-phosphate in the cytosol. phosphoglucosamine mutase (EC 5.4.2.10), encoded by ERR2221236.contigs.RAST.CDS.1551 or ERR2221236.contigs.RAST.CDS.1418 or ERR2221236.contigs.RAST.CDS.2184. MetaNetX MNXR4183.
- Glycerol 3-phosphate + Stearoyl-CoA (n-C18:0CoA) → 1-octadecanoyl-sn-glycerol 3-phosphate + CoA in the cytosol. Stearoyl-glycerol-3-phosphate O-acyltransferase, encoded by ERR2221236.contigs.RAST.CDS.2524 and ERR2221236.contigs.RAST.CDS.372. MetaNetX MNXR92341.
- Glycerol 3-phosphate + Tetradecanoyl-CoA (n-C14:0CoA) ⇌ 1-tetradecanoyl-sn-glycerol 3-phosphate + CoA in the cytosol. Tetradecanoyl-CoA(myristoyl)-glycerol-3-phosphate O-acyltransferase, encoded by ERR2221236.contigs.RAST.CDS.2524 and ERR2221236.contigs.RAST.CDS.372. MetaNetX MNXR28660.
- dTDP-4-dehydro-6-deoxy-alpha-D-glucose(2-) → dTDP-4-dehydro-6-deoxy-L-mannose(2-) in the cytosol. DTDP-4-Dehydrorhamnose 3, 5-Epimerase (EC 5.1.3.13), encoded by ERR2221236.contigs.RAST.CDS.2031. MetaNetX MNXR74752.
- 24 CDPglycerol + Diglucosyl-1,2 dimyristoylglycerol ⇌ 24 CMP + 24 H+ + Myristoyllipoteichoic acid (n=24), linked, unsubstituted in the cytosol. myristoyl-lipoteichoic acid synthesis (n=24), linked, unsubstituted (EC 2.7.8.12), encoded by ERR2221236.contigs.RAST.CDS.1436. MetaNetX MNXR28747.
- 24 D-alanine + 24 ATP + Myristoyllipoteichoic acid (n=24), linked, unsubstituted → 24 AMP + 24 H2O + Myristoyllipoteichoic acid (n=24), linked, D-alanine substituted + 24 Diphosphate in the cytosol. Myristoyl-lipoteichoic acid synthesis n=24 unlinked D-alanine substituted, encoded by ERR2221236.contigs.RAST.CDS.1161. MetaNetX MNXR94336.
- Myristoyllipoteichoic acid (n=24), linked, unsubstituted + 24 UDP-N-acetyl-alpha-D-glucosamine(2-) ⇌ 24 H+ + Myristoyllipoteichoic acid (n=24), linked, N-acetyl-D-glucosamine + 24 UDP in the cytosol. myristoyl-lipoteichoic acid synthesis (n=24), linked, N-acetylglucosamine substituted (EC 2.7.8.-), encoded by ERR2221236.contigs.RAST.CDS.2036. MetaNetX MNXR67455.
- 24 CDPglycerol + Diglucosyl-1,2 dipalmitoylglycerol ⇌ 24 CMP + 24 H+ + Palmitoyllipoteichoic acid (n=24), linked, unsubstituted in the cytosol. palmitoyl-lipoteichoic acid synthesis (n=24), linked, unsubstituted (EC 2.7.8.12), encoded by ERR2221236.contigs.RAST.CDS.1436. MetaNetX MNXR28746.
- 24 D-alanine + 24 ATP + Palmitoyllipoteichoic acid (n=24), linked, unsubstituted → 24 AMP + 24 H2O + Palmitoyllipoteichoic acid (n=24), linked, D-alanine substituted + 24 Diphosphate in the cytosol. Palmitoyl-lipoteichoic acid synthesis n=24 unlinked D-alanine substituted, encoded by ERR2221236.contigs.RAST.CDS.1161. MetaNetX MNXR28773.
- Palmitoyllipoteichoic acid (n=24), linked, unsubstituted + 24 UDP-N-acetyl-alpha-D-glucosamine(2-) ⇌ 24 H+ + Palmitoyllipoteichoic acid (n=24), linked, N-acetyl-D-glucosamine + 24 UDP in the cytosol. palmitoyl-lipoteichoic acid synthesis (n=24), linked, N-acetylglucosamine substituted (EC 2.7.8.-), encoded by ERR2221236.contigs.RAST.CDS.2036. MetaNetX MNXR67454.
- 24 CDPglycerol + Diglucosyl-1,2 distearoylglycerol ⇌ 24 CMP + 24 H+ + Stearoyllipoteichoic acid (n=24), linked, unsubstituted in the cytosol. stearoyl-lipoteichoic acid synthesis (n=24), linked, unsubstituted (EC 2.7.8.12), encoded by ERR2221236.contigs.RAST.CDS.1436. MetaNetX MNXR28748.
- 24 D-alanine + 24 ATP + Stearoyllipoteichoic acid (n=24), linked, unsubstituted → 24 AMP + 24 H2O + 24 Diphosphate + Stearoyllipoteichoic acid (n=24), linked, D-alanine substituted in the cytosol. Stearoyl-lipoteichoic acid synthesis n=24 unlinked D-alanine substituted, encoded by ERR2221236.contigs.RAST.CDS.1161. MetaNetX MNXR28775.
- Stearoyllipoteichoic acid (n=24), linked, unsubstituted + 24 UDP-N-acetyl-alpha-D-glucosamine(2-) ⇌ 24 H+ + Stearoyllipoteichoic acid (n=24), linked, N-acetyl-D-glucosamine + 24 UDP in the cytosol. stearoyl-lipoteichoic acid synthesis (n=24), linked, N-acetylglucosamine substituted (EC 2.7.8.-), encoded by ERR2221236.contigs.RAST.CDS.2036. MetaNetX MNXR67456.
- 24 CDPglycerol + Diglucosyl-1,2 dianteisopentadecanoylglycerol ⇌ Anteisopentadecanoyllipoteichoic acid (n=24), linked, unsubstituted + 24 CMP + 24 H+ in the cytosol. anteisopentadecanoyl-lipoteichoic acid synthesis (n=24), linked, unsubstituted (EC 2.7.8.12), encoded by ERR2221236.contigs.RAST.CDS.1436. MetaNetX MNXR28753.
- Anteisopentadecanoyllipoteichoic acid (n=24), linked, unsubstituted + 24 D-alanine + 24 ATP → Anteisopentadecanoyllipoteichoic acid (n=24), linked, D-alanine substituted + 24 AMP + 24 H2O + 24 Diphosphate in the cytosol. Anteisopentadecanoyl-lipoteichoic acid synthesis n=24 unlinked D-alanine substituted, encoded by ERR2221236.contigs.RAST.CDS.1161. MetaNetX MNXR80543.
- Anteisopentadecanoyllipoteichoic acid (n=24), linked, unsubstituted + 24 UDP-N-acetyl-alpha-D-glucosamine(2-) ⇌ Anteisopentadecanoyllipoteichoic acid (n=24), linked, N-acetyl-D-glucosamine + 24 H+ + 24 UDP in the cytosol. anteisopentadecanoyl-lipoteichoic acid synthesis (n=24), linked, N-acetylglucosamine substituted (EC 2.7.8.-), encoded by ERR2221236.contigs.RAST.CDS.2036. MetaNetX MNXR67461.
- 24 CDPglycerol + Diglucosyl-1,2 dianteisoheptadecanoylglycerol ⇌ Anteisoheptadecanoyllipoteichoic acid (n=24), linked, unsubstituted + 24 CMP + 24 H+ in the cytosol. anteisoheptadecanoyl-lipoteichoic acid synthesis (n=24), linked, unsubstituted (EC 2.7.8.12), encoded by ERR2221236.contigs.RAST.CDS.1436. MetaNetX MNXR28750.
- Anteisoheptadecanoyllipoteichoic acid (n=24), linked, unsubstituted + 24 D-alanine + 24 ATP → Anteisoheptadecanoyllipoteichoic acid (n=24), linked, D-alanine substituted + 24 AMP + 24 H2O + 24 Diphosphate in the cytosol. Anteisoheptadecanoyl-lipoteichoic acid synthesis n=24 unlinked D-alanine substituted, encoded by ERR2221236.contigs.RAST.CDS.1161. MetaNetX MNXR28777.
- Anteisoheptadecanoyllipoteichoic acid (n=24), linked, unsubstituted + 24 UDP-N-acetyl-alpha-D-glucosamine(2-) ⇌ Anteisoheptadecanoyllipoteichoic acid (n=24), linked, N-acetyl-D-glucosamine + 24 H+ + 24 UDP in the cytosol. anteisoheptadecanoyl-lipoteichoic acid synthesis (n=24), linked, N-acetylglucosamine substituted (EC 2.7.8.-), encoded by ERR2221236.contigs.RAST.CDS.2036. MetaNetX MNXR67458.
- 24 CDPglycerol + Diglucosyl-1,2 diisotetradecanoylglycerol ⇌ 24 CMP + 24 H+ + Isotetradecanoyllipoteichoic acid (n=24), linked, unsubstituted in the cytosol. isotetradecanoyl-lipoteichoic acid synthesis (n=24), linked, unsubstituted (EC 2.7.8.12), encoded by ERR2221236.contigs.RAST.CDS.1436. MetaNetX MNXR28751.
- 24 D-alanine + 24 ATP + Isotetradecanoyllipoteichoic acid (n=24), linked, unsubstituted → 24 AMP + 24 H2O + Isotetradecanoyllipoteichoic acid (n=24), linked, D-alanine substituted + 24 Diphosphate in the cytosol. Isotetradecanoyl-lipoteichoic acid synthesis n=24 unlinked D-alanine substituted, encoded by ERR2221236.contigs.RAST.CDS.1161. MetaNetX MNXR28778.
- Isotetradecanoyllipoteichoic acid (n=24), linked, unsubstituted + 24 UDP-N-acetyl-alpha-D-glucosamine(2-) ⇌ 24 H+ + Isotetradecanoyllipoteichoic acid (n=24), linked, N-acetyl-D-glucosamine + 24 UDP in the cytosol. isotetradecanoyl-lipoteichoic acid synthesis (n=24), linked, N-acetylglucosamine substituted (EC 2.7.8.-), encoded by ERR2221236.contigs.RAST.CDS.2036. MetaNetX MNXR67459.
- 24 CDPglycerol + Diglucosyl-1,2 diisopentadecanoylglycerol ⇌ 24 CMP + 24 H+ + Isopentadecanoyllipoteichoic acid (n=24), linked, unsubstituted in the cytosol. isopentadecanoyl-lipoteichoic acid synthesis (n=24), linked, unsubstituted (EC 2.7.8.12), encoded by ERR2221236.contigs.RAST.CDS.1436. MetaNetX MNXR28752.
- 24 D-alanine + 24 ATP + Isopentadecanoyllipoteichoic acid (n=24), linked, unsubstituted → 24 AMP + 24 H2O + Isopentadecanoyllipoteichoic acid (n=24), linked, D-alanine substituted + 24 Diphosphate in the cytosol. Isopentadecanoyl-lipoteichoic acid synthesis n=24 unlinked D-alanine substituted, encoded by ERR2221236.contigs.RAST.CDS.1161. MetaNetX MNXR28779.
- Isopentadecanoyllipoteichoic acid (n=24), linked, unsubstituted + 24 UDP-N-acetyl-alpha-D-glucosamine(2-) ⇌ 24 H+ + Isopentadecanoyllipoteichoic acid (n=24), linked, N-acetyl-D-glucosamine + 24 UDP in the cytosol. isopentadecanoyl-lipoteichoic acid synthesis (n=24), linked, N-acetylglucosamine substituted (EC 2.7.8.-), encoded by ERR2221236.contigs.RAST.CDS.2036. MetaNetX MNXR67460.
- 24 CDPglycerol + Diglucosyl-1,2 diisohexadecanoylglycerol ⇌ 24 CMP + 24 H+ + Isohexadecanoyllipoteichoic acid (n=24), linked, unsubstituted in the cytosol. isohexadecanoyl-lipoteichoic acid synthesis (n=24), linked, unsubstituted (EC 2.7.8.12), encoded by ERR2221236.contigs.RAST.CDS.1436. MetaNetX MNXR28754.
- 24 D-alanine + 24 ATP + Isohexadecanoyllipoteichoic acid (n=24), linked, unsubstituted → 24 AMP + 24 H2O + Isohexadecanoyllipoteichoic acid (n=24), linked, D-alanine substituted + 24 Diphosphate in the cytosol. Isohexadecanoyl-lipoteichoic acid synthesis n=24 unlinked D-alanine substituted, encoded by ERR2221236.contigs.RAST.CDS.1161. MetaNetX MNXR28781.
- Isohexadecanoyllipoteichoic acid (n=24), linked, unsubstituted + 24 UDP-N-acetyl-alpha-D-glucosamine(2-) ⇌ 24 H+ + Isohexadecanoyllipoteichoic acid (n=24), linked, N-acetyl-D-glucosamine + 24 UDP in the cytosol. isohexadecanoyl-lipoteichoic acid synthesis (n=24), linked, N-acetylglucosamine substituted (EC 2.7.8.-), encoded by ERR2221236.contigs.RAST.CDS.2036. MetaNetX MNXR67462.
- 24 CDPglycerol + Diglucosyl-1,2 diisoheptadecanoylglycerol ⇌ 24 CMP + 24 H+ + Isoheptadecanoyllipoteichoic acid (n=24), linked, unsubstituted in the cytosol. isoheptadecanoyl-lipoteichoic acid synthesis (n=24), linked, unsubstituted (EC 2.7.8.12), encoded by ERR2221236.contigs.RAST.CDS.1436. MetaNetX MNXR28749.
- 24 D-alanine + 24 ATP + Isoheptadecanoyllipoteichoic acid (n=24), linked, unsubstituted → 24 AMP + 24 H2O + Isoheptadecanoyllipoteichoic acid (n=24), linked, D-alanine substituted + 24 Diphosphate in the cytosol. Isoheptadecanoyl-lipoteichoic acid synthesis n=24 unlinked D-alanine substituted, encoded by ERR2221236.contigs.RAST.CDS.1161. MetaNetX MNXR28776.
- Isoheptadecanoyllipoteichoic acid (n=24), linked, unsubstituted + 24 UDP-N-acetyl-alpha-D-glucosamine(2-) ⇌ 24 H+ + Isoheptadecanoyllipoteichoic acid (n=24), linked, N-acetyl-D-glucosamine + 24 UDP in the cytosol. isoheptadecanoyl-lipoteichoic acid synthesis (n=24), linked, N-acetylglucosamine substituted (EC 2.7.8.-), encoded by ERR2221236.contigs.RAST.CDS.2036. MetaNetX MNXR67457.
- H+ + NADPH + UDP-N-acetyl-3-O-(1-carboxyvinyl)-D-glucosamine → NADP+ + UDP-N-acetylmuramate in the cytosol. UDP-N-acetylenolpyruvoylglucosamine reductase (EC 1.1.1.158), encoded by ERR2221236.contigs.RAST.CDS.1149. MetaNetX MNXR55988.
- L-alanine + ATP + UDP-N-acetylmuramate → ADP + H+ + phosphate + UDP-N-acetylmuramoyl-L-alanine in the cytosol. UDP-N-acetylmuramoyl-L-alanine synthetase (EC 6.3.2.8), encoded by ERR2221236.contigs.RAST.CDS.537. MetaNetX MNXR55986.
- ATP + D-Glutamate + UDP-N-acetylmuramoyl-L-alanine → ADP + H+ + phosphate + UDP-N-acetylmuramoyl-L-alanyl-D-glutamate in the cytosol. UDP-N-acetylmuramoyl-L-alanyl-D-glutamate synthetase (EC 6.3.2.9), encoded by ERR2221236.contigs.RAST.CDS.1068. MetaNetX MNXR5205.
- meso-2,6-Diaminoheptanedioate + ATP + UDP-N-acetylmuramoyl-L-alanyl-D-glutamate → ADP + H+ + phosphate + UDP-N-acetylmuramoyl-L-alanyl-D-gamma-glutamyl-meso-2,6-diaminopimelate in the cytosol. UDP-N-acetylmuramoyl-L-alanyl-D-glutamyl-meso-2,6-diaminopimelate synthetase (EC 6.3.2.13), no gene assigned. MetaNetX MNXR5186.
- D-Alanyl-D-alanine + ATP + UDP-N-acetylmuramoyl-L-alanyl-D-gamma-glutamyl-meso-2,6-diaminopimelate → ADP + H+ + phosphate + UDP-N-acetylmuramoyl-L-alanyl-D-glutamyl-meso-2,6-diaminopimeloyl-D-alanyl-D-alanine in the cytosol. UDP-N-acetylmuramoyl-L-alanyl-D-glutamyl-meso-2,6-diaminopimeloyl-D-alanyl-D-alanine synthetase (EC 6.3.2.15), no gene assigned. MetaNetX MNXR5251.
- Farnesyl diphosphate + 8 Isopentenyl diphosphate → 8 Diphosphate + Undecaprenyl diphosphate in the cytosol. Undecaprenyl diphosphate synthase (EC 2.5.1.31), encoded by ERR2221236.contigs.RAST.CDS.1611. MetaNetX MNXR55990.